MapMan bin: Solute transport > carrier-mediated transport > APC superfamily > SulP family > sulfate transporter (SULTR)
Species: Durio zibethinus
Database: MapMan bin assignment (PLAZA 5.0)
Identifier: 24.2.3.1.1
Parent bin: Solute transport > carrier-mediated transport > APC superfamily > SulP family

Genes assigned to this bin (24):
- Duzib041G0435
- Duzib041G0519
- Duzib052G0587
- Duzib052G0739
- Duzib093G0779
- Duzib093G0965
- Duzib114G0270
- Duzib128G1296
- Duzib133G0341
- Duzib138G1654
- Duzib147G0498
- Duzib151G1035
- Duzib160G0641
- Duzib160G0786
- Duzib168G1736
- Duzib187G0669
- Duzib187G1711
- Duzib192G0413
- Duzib211G0129
- Duzib212G0093
- Duzib235G1489
- Duzib248G1126
- Duzib248G1473
- Duzib251G0865
